Glycine biosynthesis in Flavobacterium sufflavum

Class: Amino-acid biosynthesis. Proteins placed by automatic annotation (unreviewed entries).

Sub-pathway: glycine from L-serine
Step 1 of 1: glycine hydroxymethyltransferase (EC 2.1.2.1). Genes: glyA (EOD40_08455, A0A3S2XIF3)
  (6R)-5,10-methylene-5,6,7,8-tetrahydrofolate + glycine + H2O = (6S)-5,6,7,8-tetrahydrofolate + L-serine [RHEA:15481]
